Propanoate metabolism - Porphyromonas cangingivalis
KEGG pathway pcag00640
Organism: Porphyromonas cangingivalis (Prokaryotes > Bacteria > Bacteroidota > Porphyromonas)
Derived from the reference map by orthology, which does not show that the pathway is active here.
Class: Metabolism > Carbohydrate metabolism

## Propanoyl-CoA metabolism, propanoyl-CoA => succinyl-CoA (module M00741, partly present)
1) Propanoyl-CoA => (S)-Methylmalonyl-CoA. Reaction R01859. No gene is listed for this step.
2) (S)-Methylmalonyl-CoA <=> (R)-Methylmalonyl-CoA. (R)-Methylmalonyl-CoA <=> (S)-Methylmalonyl-CoA (R02765, EC 5.1.99.1). Catalysed by methylmalonyl-CoA/ethylmalonyl-CoA epimerase: NCTC12856_00118.
3) (R)-Methylmalonyl-CoA <=> Succinyl-CoA (R00833, EC 5.4.99.2). Catalysed by methylmalonyl-CoA mutase: mutB (NCTC12856_00098), scpA (NCTC12856_00099).

## Further reactions
- Propanoyl-CoA <=> Propenoyl-CoA. Electron-transferring flavoprotein + Propanoyl-CoA <=> Reduced electron-transferring flavoprotein + Propenoyl-CoA (R04432, EC 1.3.8.1). Catalysed by butyryl-CoA dehydrogenase: NCTC12856_01343.
- Propanoyl phosphate <=> Propanoyl-CoA. Propanoyl-CoA + Orthophosphate <=> Propanoyl phosphate + CoA (R00921, EC 2.3.1.8). Catalysed by phosphate acetyltransferase: pta (NCTC12856_01523).
- 2-Oxobutanoate <=> Propanoyl-CoA. 2-Oxobutanoate + CoA <=> Propanoyl-CoA + Formate (R06987, EC 2.3.1.54). Catalysed by formate C-acetyltransferase: pflB (NCTC12856_00904).
- Enzyme N6-(dihydrolipoyl)lysine => Enzyme N6-(lipoyl)lysine. Enzyme N6-(dihydrolipoyl)lysine + NAD+ <=> Enzyme N6-(lipoyl)lysine + NADH + H+ (R07618, EC 1.8.1.4). Catalysed by dihydrolipoyl dehydrogenase: lpd (NCTC12856_00578).
- Propanoate <=> Propanoyl phosphate. ATP + Propanoate <=> ADP + Propanoyl phosphate (R01353, EC 2.7.2.1). Catalysed by acetate kinase: ackA (NCTC12856_01524).
- Methylglyoxal => Hydroxyacetone. Methylglyoxal + NADPH + H+ <=> Hydroxyacetone + NADP+ (R02528, EC 1.1.1.-). Catalysed by NADP-dependent alcohol dehydrogenase: yqhD (NCTC12856_00782).
